A KEGG organism pathway
Organism: Tepidanaerobacter acetatoxydans Re1 (Prokaryotes > Bacteria > Clostridia > Tepidanaerobacter)
The steps and any description are KEGG's general ones. This genome's genes are matched to them by orthology.
Only part of this genome's gene assignments is listed here.

Reaction sequence 1 (genes listed for only part of it):
1. GTP => Formamidopyrimidine nucleoside triphosphate. GTP + H2O <=> Formamidopyrimidine nucleoside triphosphate (R00428, EC 3.5.4.16). Catalysed by GTP cyclohydrolase IB: TepRe1_2254.
2. Formamidopyrimidine nucleoside triphosphate => 2,5-Diaminopyrimidine nucleoside triphosphate. Formamidopyrimidine nucleoside triphosphate + H2O <=> 2,5-Diaminopyrimidine nucleoside triphosphate + Formate (R05046, EC 3.5.4.16). Catalysed by GTP cyclohydrolase IB: TepRe1_2254.
3. 2,5-Diaminopyrimidine nucleoside triphosphate <=> 2,5-Diamino-6-(5'-triphosphoryl-3',4'-trihydroxy-2'-oxopentyl)-amino-4-oxopyrimidine (R05048, EC 3.5.4.16). Catalysed by GTP cyclohydrolase IB: TepRe1_2254.
4. 2,5-Diamino-6-(5'-triphosphoryl-3',4'-trihydroxy-2'-oxopentyl)-amino-4-oxopyrimidine => 7,8-Dihydroneopterin 3'-triphosphate. 7,8-Dihydroneopterin 3'-triphosphate + H2O <=> 2,5-Diamino-6-(5'-triphosphoryl-3',4'-trihydroxy-2'-oxopentyl)-amino-4-oxopyrimidine (R04639, EC 3.5.4.16). Catalysed by GTP cyclohydrolase IB: TepRe1_2254.
5. 7,8-Dihydroneopterin 3'-triphosphate => Dihydroneopterin phosphate. Reaction R04638.
6. Dihydroneopterin phosphate => 7,8-Dihydroneopterin. Reaction R04621.
- Alternative to steps 5-6: 7,8-Dihydroneopterin 3'-triphosphate => 7,8-Dihydroneopterin. 7,8-Dihydroneopterin 3'-triphosphate + 3 H2O <=> 7,8-Dihydroneopterin + 3 Orthophosphate (R04620, EC 3.1.3.1). Catalysed by alkaline phosphatase: TepRe1_0159.
7. 7,8-Dihydroneopterin => 6-(Hydroxymethyl)-7,8-dihydropterin. Reaction R03504.
8. 6-(Hydroxymethyl)-7,8-dihydropterin => 6-Hydroxymethyl-7,8-dihydropterin diphosphate. ATP + 6-(Hydroxymethyl)-7,8-dihydropterin <=> AMP + 6-Hydroxymethyl-7,8-dihydropterin diphosphate (R03503, EC 2.7.6.3). Catalysed by 2-amino-4-hydroxy-6-hydroxymethyldihydropteridine diphosphokinase: TepRe1_2256.
9. From the product of step 7: 6-(Hydroxymethyl)-7,8-dihydropterin => Dihydropteroate. Reaction R03066.
10. From the product of step 8: 6-Hydroxymethyl-7,8-dihydropterin diphosphate => Dihydropteroate. Reaction R03067.
11. Dihydropteroate => Dihydrofolate. ATP + Dihydropteroate + L-Glutamate <=> ADP + Orthophosphate + Dihydrofolate (R02237, EC 6.3.2.12, 6.3.2.17). Catalysed by dihydrofolate synthase / folylpolyglutamate synthase: TepRe1_1499.
12. Dihydrofolate <=> Tetrahydrofolate. Reaction R00936 or R00939.

Further reactions:
- GTP => 2,5-Diamino-6-(5-phospho-D-ribosylamino)pyrimidin-4(3H)-one. GTP + 4 H2O <=> Formate + 2,5-Diamino-6-(5-phospho-D-ribosylamino)pyrimidin-4(3H)-one + 2 Orthophosphate (R00425, EC 3.5.4.25). Catalysed by 3,4-dihydroxy 2-butanone 4-phosphate synthase / GTP cyclohydrolase II: TepRe1_1849.
- Tetrahydrofolate <=> THF-L-glutamate. ATP + Tetrahydrofolate + L-Glutamate <=> ADP + Orthophosphate + THF-L-glutamate (R00942, EC 6.3.2.17). Catalysed by dihydrofolate synthase / folylpolyglutamate synthase: TepRe1_1499.
- THF-polyglutamate <=> THF-polyglutamate. ATP + THF-polyglutamate(n) + L-Glutamate <=> ADP + Orthophosphate + THF-polyglutamate(n+1) (R04241, EC 6.3.2.17). Catalysed by dihydrofolate synthase / folylpolyglutamate synthase: TepRe1_1499.

Name of this pathway: Folate biosynthesis - Tepidanaerobacter acetatoxydans Re1
KEGG pathway tep00790
Class: Metabolism > Metabolism of cofactors and vitamins
